Organism: Kribbella shirazensis. Proteins placed by automatic annotation (unreviewed entries).

Member: N-acetylmuramic acid 6-phosphate etherase (EC 4.2.1.126). Genes: murQ (BJY22_002269, A0A7X5ZZY2)
  N-acetyl-D-muramate 6-phosphate + H2O = N-acetyl-D-glucosamine 6-phosphate + (R)-lactate [RHEA:26410]

Pathway: N-acetylmuramate degradation (amino-sugar metabolism) in Kribbella shirazensis.
